A KEGG organism pathway
Organism: Neisseria dumasiana (Prokaryotes > Bacteria > Betaproteobacteria > Neisseria)
Derived from the reference map by orthology, which does not show that the pathway is active here.

[Reactions]
2-Aminomuconate semialdehyde => 2-Aminomuconate. 2-Aminomuconate semialdehyde + NAD+ + H2O <=> 2-Aminomuconate + H+ + NADH (R03889, EC 1.2.1.32). Catalysed by aminomuconate-semialdehyde/2-hydroxymuconate-6-semialdehyde dehydrogenase: LVJ88_00605.
3-Hydroxyanthranilate => Cinnavalininate. 2 3-Hydroxyanthranilate + 4 Oxygen <=> Cinnavalininate + 2 Superoxide + 2 Hydrogen peroxide + 2 H+ (R02670, EC 1.11.1.6). Catalysed by catalase: LVJ88_01315.
Indole-3-acetaldehyde => Indole-3-acetate. Indole-3-acetaldehyde + NAD+ + H2O <=> Indole-3-acetate + NADH + H+ (R02678, EC 1.2.1.3). Catalysed by aldehyde dehydrogenase (NAD+): LVJ88_06795, LVJ88_04720.
(Indol-3-yl)acetamide => Indole-3-acetate. (Indol-3-yl)acetamide + H2O <=> Indole-3-acetate + Ammonia (R03096, EC 3.5.1.4). Catalysed by amidase: LVJ88_04035.
2-Oxoadipate => Glutaryl-CoA. 2-Oxoadipate + CoA + NAD+ <=> Glutaryl-CoA + CO2 + NADH + H+ (R01933, EC 1.2.1.-). Catalysed by dihydrolipoyl dehydrogenase: lpdA (LVJ88_04405), LVJ88_05740; 2-oxoglutarate dehydrogenase E2 component (dihydrolipoamide succinyltransferase): odhB (LVJ88_04395).
5-Hydroxyindoleacetaldehyde => 5-Hydroxyindoleacetate. 5-Hydroxyindoleacetaldehyde + NAD+ + H2O <=> 5-Hydroxyindoleacetate + H+ + NADH (R04903, EC 1.2.1.3). Catalysed by aldehyde dehydrogenase (NAD+): LVJ88_06795, LVJ88_04720.

The pathway described above: Tryptophan metabolism - Neisseria dumasiana
KEGG pathway ndu00380
Class: Metabolism > Amino acid metabolism
